XMP biosynthesis via de novo pathway in Methylorubrum extorquens AM1

Class: Purine metabolism. Proteins placed by automatic annotation (unreviewed entries).

Sub-pathway: XMP from IMP
Step 1 of 1: IMP dehydrogenase (EC 1.1.1.205). Genes: guaB (MexAM1_META1p3145, C5AWN8)
  IMP + NAD(+) + H2O = XMP + NADH + H(+) [RHEA:11708]
